Alpha-ribazole biosynthesis in Flavobacterium columnare

Class: Nucleoside biosynthesis. Proteins placed by automatic annotation (unreviewed entries).

Sub-pathway: alpha-ribazole from 5,6-dimethylbenzimidazole
Step 1 of 2: nicotinate-nucleotide--dimethylbenzimidazole phosphoribosyltransferase (EC 2.4.2.21). Genes: cobT (EH230_00200, A0A2N9PA12)
  5,6-dimethylbenzimidazole + nicotinate beta-D-ribonucleotide = alpha-ribazole 5'-phosphate + nicotinate + H(+) [RHEA:11196]
